Phenylalanine, tyrosine and tryptophan biosynthesis in unclassified Dialister (metagenomic species pangenome msp_1036)
Subsystem of Gut microbiome atlas model msp_1036, a genome-scale metabolic model of unclassified Dialister (metagenomic species pangenome msp_1036). It holds 19 reactions.
The model file names no subsystems; reactions are grouped by the subsystem or pathway that their identifiers have in BiGG, VMH, KEGG or MetaCyc, so a group may be only a fragment of its pathway.

1. L-Serine hydro-lyase (adding indoleglycerol-phosphate) (rxn00474), EC 4.2.1.20
   L-Serine + indol → H2O + L-Tryptophan  (cytosol)

2. L-Arogenate hydro-lyase (decarboxylating) (rxn00490), EC 4.2.1.51, 4.2.1.91
   H+ + Pretyrosine → H2O + CO2 + L-Phenylalanine  (cytosol)

3. L-Aspartate:2-oxoglutarate aminotransferase (rxn01270), EC 2.6.1.57, 2.6.1.78
   Oxaloacetate + Pretyrosine ⇌ L-Aspartate + Prephenate  (cytosol)

4. Prephenate hydro-lyase (decarboxylating) (rxn01000), EC 4.2.1.51, 4.2.1.91
   H+ + Prephenate → H2O + CO2 + Phenylpyruvate  (cytosol)

5. Prephenate:NAD+ oxidoreductase(decarboxylating) (rxn01268), EC 1.3.1.12, 1.3.1.43, 1.3.1.52
   NAD + Prephenate → NADH + CO2 + p-hydroxyphenylpyruvate  (cytosol)

6. Phosphoenolpyruvate:D-erythrose-4-phosphate (rxn01332), EC 2.5.1.54, 4.1.2.15
   H2O + Phosphoenolpyruvate + D-Erythrose4-phosphate → Phosphate + H+ + DAHP  (cytosol)

7. 2-Dehydro-3-deoxy-D-arabino-heptonate 7-phosphate phosphate-lyase (rxn02212), EC 4.2.3.4, 4.6.1.3
   DAHP → Phosphate + H+ + 5-Dehydroquinate  (cytosol)

8. 3-Dehydroquinate hydro-lyase (rxn02213), EC 4.2.1.10
   5-Dehydroquinate → H2O + 3-Dehydroshikimate  (cytosol)

9. Shikimate:NADP+ 5-oxidoreductase (rxn01740), EC 1.1.1.25, 1.1.1.282
   NADP + Shikimate ⇌ NADPH + H+ + 3-Dehydroshikimate  (cytosol)

10. (1S,2R)-1-C-(indol-3-yl)glycerol 3-phosphate (rxn01682), EC 4.1.2.8, 4.2.1.20
   Glyceraldehyde3-phosphate + indol → Indoleglycerol phosphate  (cytosol)

11. ATP:shikimate 3-phosphotransferase (rxn01739), EC 2.7.1.71
   ATP + Shikimate → ADP + 3-phosphoshikimate  (cytosol)

12. Phosphoenolpyruvate:3-phosphoshikimate (rxn02476), EC 2.5.1.19
   Phosphoenolpyruvate + 3-phosphoshikimate ⇌ Phosphate + H+ + 5-O--1-Carboxyvinyl-3-phosphoshikimate  (cytosol)

13. 5-O-(1-Carboxyvinyl)-3-phosphoshikimate phosphate-lyase (rxn01255), EC 4.2.3.5
   5-O--1-Carboxyvinyl-3-phosphoshikimate → Phosphate + H+ + Chorismate  (cytosol)

14. Chorismate pyruvate-lyase (amino-accepting) (rxn00726), EC 4.1.3.27
   NH3 + Chorismate → H2O + Pyruvate + H+ + Anthranilate  (cytosol)

15. N-(5-Phospho-D-ribosyl)anthranilate:pyrophosphate (rxn00791), EC 2.4.2.18
   Anthranilate + PRPP → PPi + N-5-phosphoribosyl-anthranilate  (cytosol)

16. N-(5-Phospho-beta-D-ribosyl)anthranilate ketol-isomerase (rxn02508), EC 5.3.1.24
   N-5-phosphoribosyl-anthranilate ⇌ 1-(2-carboxyphenylamino)-1-deoxyribulose 5-phosphate  (cytosol)

17. 1-(2-Carboxyphenylamino)-1-deoxy-D-ribulose-5-phosphate (rxn02507), EC 4.1.1.48
   H+ + 1-(2-carboxyphenylamino)-1-deoxyribulose 5-phosphate → H2O + CO2 + Indoleglycerol phosphate  (cytosol)

18. Chorismate pyruvate-lyase (amino-accepting) (rxn00727), EC 4.1.3.27
   L-Glutamine + Chorismate → Pyruvate + L-Glutamate + H+ + Anthranilate  (cytosol)

19. Chorismate pyruvatemutase (rxn01256), EC 5.4.99.5
   Chorismate → Prephenate  (cytosol)